Organism: Pochonia chlamydosporia 170. Proteins placed by automatic annotation (unreviewed entries).

Other members. Genes: VFPPC_10716 (A0A179F4J3), VFPPC_02209 (A0A179F6W6), VFPPC_06294 (A0A179FHT6), VFPPC_05296 (A0A179FUB1), VFPPC_03129 (A0A179FYE5)

Pathway: cellulose degradation (glycan metabolism) in Pochonia chlamydosporia 170.
